A KEGG organism pathway
Organism: Pseudomonas bambusae (Prokaryotes > Bacteria > other Gammaproteobacteria > Pseudomonas)
Genes are placed on KEGG's reference pathway by orthology. The organism may not use every step.
Only part of this genome's gene assignments is listed here.

[Reactions]
  D-Xylulose <=> D-Xylulose 5-phosphate. ATP + D-Xylulose <=> ADP + D-Xylulose 5-phosphate (R01639, EC 2.7.1.17). Catalysed by xylulokinase: xylB (AAEO81_13030), xylB (AAEO81_14555).
  D-Glucose 1-phosphate => UDP-glucose. UTP + D-Glucose 1-phosphate <=> Diphosphate + UDP-glucose (R00289, EC 2.7.7.9). Catalysed by UTP--glucose-1-phosphate uridylyltransferase: galU (AAEO81_17975).
  D-Xylose <=> D-Xylulose (R01432, EC 5.3.1.5). Catalysed by xylose isomerase: xylA (AAEO81_12730).

This pathway is Pentose and glucuronate interconversions - Pseudomonas bambusae.
KEGG pathway pbab00040
Class: Metabolism > Carbohydrate metabolism
